A KEGG organism pathway
Organism: Candidatus Campylobacter infans (Prokaryotes > Bacteria > Campylobacterota > Campylobacter)
The steps and any description are KEGG's general ones. This genome's genes are matched to them by orthology.

Reaction sequence 1 (genes listed for only part of it)
1. D-Glyceraldehyde 3-phosphate + Pyruvate <=> 1-Deoxy-D-xylulose 5-phosphate. Pyruvate + D-Glyceraldehyde 3-phosphate <=> 1-Deoxy-D-xylulose 5-phosphate + CO2 (R05636, EC 2.2.1.7). Catalysed by 1-deoxy-D-xylulose-5-phosphate synthase: dxs (CINF_1751).
2. 1-Deoxy-D-xylulose 5-phosphate => 2-C-Methyl-D-erythritol 4-phosphate. 2-C-Methyl-D-erythritol 4-phosphate + NADP+ <=> 1-Deoxy-D-xylulose 5-phosphate + NADPH + H+ (R05688, EC 1.1.1.267). Catalysed by 1-deoxy-D-xylulose-5-phosphate reductoisomerase: dxr (CINF_1099).
3. 2-C-Methyl-D-erythritol 4-phosphate => 4-(Cytidine 5'-diphospho)-2-C-methyl-D-erythritol. 2-C-Methyl-D-erythritol 4-phosphate + CTP <=> 4-(Cytidine 5'-diphospho)-2-C-methyl-D-erythritol + Diphosphate (R05633, EC 2.7.7.60). Catalysed by 2-C-methyl-D-erythritol 4-phosphate cytidylyltransferase: ispD (CINF_1601); 2-C-methyl-D-erythritol 4-phosphate cytidylyltransferase / 2-C-methyl-D-erythritol 2,4-cyclodiphosphate synthase: ispDF (CINF_1118).
4. 4-(Cytidine 5'-diphospho)-2-C-methyl-D-erythritol => 2-Phospho-4-(cytidine 5'-diphospho)-2-C-methyl-D-erythritol. 4-(Cytidine 5'-diphospho)-2-C-methyl-D-erythritol + ATP <=> 2-Phospho-4-(cytidine 5'-diphospho)-2-C-methyl-D-erythritol + ADP (R05634, EC 2.7.1.148). Catalysed by 4-diphosphocytidyl-2-C-methyl-D-erythritol kinase: ispE (CINF_0520).
5. 2-Phospho-4-(cytidine 5'-diphospho)-2-C-methyl-D-erythritol => 2-C-Methyl-D-erythritol 2,4-cyclodiphosphate. 2-Phospho-4-(cytidine 5'-diphospho)-2-C-methyl-D-erythritol <=> 2-C-Methyl-D-erythritol 2,4-cyclodiphosphate + CMP (R05637, EC 4.6.1.12). Catalysed by 2-C-methyl-D-erythritol 4-phosphate cytidylyltransferase / 2-C-methyl-D-erythritol 2,4-cyclodiphosphate synthase: ispDF.
6. 2-C-Methyl-D-erythritol 2,4-cyclodiphosphate => 1-Hydroxy-2-methyl-2-butenyl 4-diphosphate. 2-C-Methyl-D-erythritol 2,4-cyclodiphosphate + 2 Reduced ferredoxin <=> 1-Hydroxy-2-methyl-2-butenyl 4-diphosphate + H2O + 2 Oxidized ferredoxin (R08689, EC 1.17.7.1). Catalysed by (E)-4-hydroxy-3-methylbut-2-enyl-diphosphate synthase: ispG (CINF_0799). Alternatively: 1-Hydroxy-2-methyl-2-butenyl 4-diphosphate + H2O + Oxidized flavodoxin <=> 2-C-Methyl-D-erythritol 2,4-cyclodiphosphate + Reduced flavodoxin (R10859, EC 1.17.7.3). Catalysed by (E)-4-hydroxy-3-methylbut-2-enyl-diphosphate synthase: ispG.
7. 1-Hydroxy-2-methyl-2-butenyl 4-diphosphate => Isopentenyl diphosphate. 1-Hydroxy-2-methyl-2-butenyl 4-diphosphate + 2 Reduced ferredoxin + 2 H+ <=> Isopentenyl diphosphate + 2 Oxidized ferredoxin + H2O (R05884, EC 1.17.7.4). Catalysed by 4-hydroxy-3-methylbut-2-en-1-yl diphosphate reductase: ispH (CINF_1380).
8. Isopentenyl diphosphate <=> Dimethylallyl diphosphate. Reaction R01123. No gene is listed for this step.

Reaction sequence 2 (genes listed for only part of it)
1. Dimethylallyl diphosphate + Isopentenyl diphosphate => Geranyl diphosphate. Dimethylallyl diphosphate + Isopentenyl diphosphate <=> Diphosphate + Geranyl diphosphate (R01658, EC 2.5.1.1). Catalysed by farnesyl diphosphate synthase: ispA (CINF_0119).
2. Geranyl diphosphate + Isopentenyl diphosphate => trans,trans-Farnesyl diphosphate. Geranyl diphosphate + Isopentenyl diphosphate <=> Diphosphate + trans,trans-Farnesyl diphosphate (R02003, EC 2.5.1.10). Catalysed by farnesyl diphosphate synthase: ispA.
3. trans,trans-Farnesyl diphosphate + Isopentenyl diphosphate => Geranylgeranyl diphosphate. Reaction R02061. No gene is listed for this step.

Further reactions
* trans-Anhydromevalonate 5-phosphate => Isopentenyl phosphate. trans-Anhydromevalonate 5-phosphate <=> Isopentenyl phosphate + CO2 (R12895, EC 4.1.1.126). Catalysed by flavin prenyltransferase: ubiX (CINF_0502).
* 1-Hydroxy-2-methyl-2-butenyl 4-diphosphate => Dimethylallyl diphosphate. Dimethylallyl diphosphate + 2 Oxidized ferredoxin + H2O <=> 1-Hydroxy-2-methyl-2-butenyl 4-diphosphate + 2 Reduced ferredoxin + 2 H+ (R08210, EC 1.17.7.4). Catalysed by 4-hydroxy-3-methylbut-2-en-1-yl diphosphate reductase: ispH.
* trans,trans-Farnesyl diphosphate => di-trans,poly-cis-Undecaprenyl diphosphate. trans,trans-Farnesyl diphosphate + 8 Isopentenyl diphosphate <=> di-trans,poly-cis-Undecaprenyl diphosphate + 8 Diphosphate (R06447, EC 2.5.1.31). Catalysed by undecaprenyl diphosphate synthase: ispU (CINF_0958).
* trans,trans-Farnesyl diphosphate => all-trans-Octaprenyl diphosphate. trans,trans-Farnesyl diphosphate + 5 Isopentenyl diphosphate <=> all-trans-Octaprenyl diphosphate + 5 Diphosphate (R09248, EC 2.5.1.90). Catalysed by octaprenyl-diphosphate synthase: ispB (CINF_0939).

This pathway is Terpenoid backbone biosynthesis - Candidatus Campylobacter infans.
KEGG pathway cinf00900
Class: Metabolism > Metabolism of terpenoids and polyketides
